Organism: Testicularia cyperi. Proteins placed by automatic annotation (unreviewed entries).

Sub-pathway: L-valine from pyruvate
Step 1 of 4: acetolactate synthase (EC 2.2.1.6). Genes: BCV70DRAFT_200343 (A0A317XPG8)
  2 pyruvate + H(+) = (2S)-2-acetolactate + CO2 [RHEA:25249]
Step 3 of 4: dihydroxy-acid dehydratase (EC 4.2.1.9). Genes: BCV70DRAFT_200525 (A0A317XP48), BCV70DRAFT_198226 (A0A317XUB2)
  (2R)-2,3-dihydroxy-3-methylbutanoate = 3-methyl-2-oxobutanoate + H2O [RHEA:24809]
  (2R,3R)-2,3-dihydroxy-3-methylpentanoate = (S)-3-methyl-2-oxopentanoate + H2O [RHEA:27694]

Not placed at a step:
Other members. Genes: BCV70DRAFT_81509 (A0A317XFE9), BCV70DRAFT_124953 (A0A317XMQ5)

Pathway: L-valine biosynthesis (amino-acid biosynthesis) in Testicularia cyperi.
